# cytochrome P450 oxidoreductase deficiency

Organism: Mus musculus
Source: Rat Genome Database disease ontology annotations
Evidence codes: ISO sequence orthology

A steroid inherited metabolic disorder that is characterized by combined deficiency of P450C17 and P450C21 and accumulation of steroid metabolites and that has material basis in homozygous or compound heterozygous mutations in the POR gene, which encodes cytochrome p450 oxidoreductase, on chromosome 7q11.2.

Genes annotated directly (1):
- Por (cytochrome p450 oxidoreductase): ISO from OMIM; ISO from ClinVar PMID:14758361

Identifier: DOID:0080925
Synonyms: congenital adrenal hyperplasia due to cytochrome P450 oxidoreductase deficiency; disordered steroidogenesis due to cytochrome P450 oxidoreductase deficiency; DISORDERED STEROIDOGENESIS DUE TO POR DEFICIENCY
Parent terms: is a autosomal recessive disease; is a steroid inherited metabolic disorder
